A KEGG organism pathway
Organism: Metapseudomonas lalkuanensis (Prokaryotes > Bacteria > other Gammaproteobacteria > Metapseudomonas)
The steps and any description are KEGG's general ones. This genome's genes are matched to them by orthology.

## Interactions and regulation (reference wiring, genes placed by orthology)
* FXN65_05075 [MMAB] activates Cob(II)alamin by binding.

## Genes
* FXN65_05075: cob(I)yrinic acid a,c-diamide adenosyltransferase [K00798; EC 2.5.1.17]
* metH (FXN65_17825): methionine synthase [K00548; EC 2.1.1.13]

The pathway described above: Cobalamin transport and metabolism - Metapseudomonas lalkuanensis
KEGG pathway plal04980
Class: Organismal Systems > Digestive system
